Sphingolipid metabolism - Amycolatopsis thermalba
KEGG pathway athm00600
Organism: Amycolatopsis thermalba (Prokaryotes > Bacteria > Actinomycetota > Amycolatopsis)
The steps and any description are KEGG's general ones. This genome's genes are matched to them by orthology.
Only part of this genome's gene assignments is listed here.
Class: Metabolism > Lipid metabolism

[Reactions]
Sphingosine 1-phosphate => Ethanolamine phosphate. Sphingosine 1-phosphate <=> Ethanolamine phosphate + Hexadecenal (R06516, EC 4.1.2.27). Catalysed by sphinganine-1-phosphate aldolase: L1857_17805.
Sphinganine 1-phosphate => Ethanolamine phosphate. Sphinganine 1-phosphate <=> Ethanolamine phosphate + Hexadecanal (R02464, EC 4.1.2.27). Catalysed by sphinganine-1-phosphate aldolase: L1857_17805.
Gangliotriaosylceramide-II3 sulfate => Lactosylceramide sulfate. Gangliotriaosylceramide-II3 sulfate + H2O <=> Lactosylceramide sulfate + N-Acetyl-D-galactosamine (R12963, EC 3.2.1.52). Catalysed by hexosaminidase: L1857_33045.
Globoside => alpha-D-Galactosyl-(1->4)-beta-D-galactosyl-(1->4)-beta-D-glucosyl-(1<->1)-ceramide. alpha-D-Galactosyl-(1->4)-beta-D-galactosyl-(1->4)-beta-D-glucosyl-(1<->1)-ceramide + N-Acetyl-D-galactosamine <=> Globoside + H2O (R04184, EC 3.2.1.52). Catalysed by hexosaminidase: L1857_33045.
N-Acetyl-D-galactosaminyl-(N-acetylneuraminyl)-D-galactosyl-D-glucosylceramide => GM3. N-Acetyl-D-galactosaminyl-(N-acetylneuraminyl)-D-galactosyl-D-glucosylceramide + H2O <=> GM3 + N-Acetyl-D-galactosamine (R04586, EC 3.2.1.52). Catalysed by hexosaminidase: L1857_33045.
GA2 => Lactosylceramide. GA2 + H2O <=> Lactosylceramide + N-Acetyl-D-galactosamine (R03492, EC 3.2.1.52). Catalysed by hexosaminidase: L1857_33045.
